Pathway: Alanine, aspartate and glutamate metabolism - Kolteria novifilia
KEGG pathway knv00250
Organism: Kolteria novifilia (Prokaryotes > Bacteria > Planctomycetota > Kolteria)
Projected from a reference pathway through KEGG orthologs, so not all of it need apply to this organism.
Only part of this genome's gene assignments is listed here.
Class: Metabolism > Amino acid metabolism

[GABA (gamma-Aminobutyrate) shunt (module M00027, partly present)]
1) L-Glutamate => 4-Aminobutanoate. L-Glutamate <=> 4-Aminobutanoate + CO2 (R00261, EC 4.1.1.15). Catalysed by glutamate decarboxylase: gadB (Pan216_14350).
2) 4-Aminobutanoate <=> Succinate semialdehyde. 4-Aminobutanoate + 2-Oxoglutarate <=> Succinate semialdehyde + L-Glutamate (R01648, EC 2.6.1.19). Catalysed by 4-aminobutyrate aminotransferase: davT (Pan216_34860), puuE (Pan216_44280).
3) Succinate semialdehyde => Succinate. Reaction R00713 or R00714.

[Further reactions]
* L-Glutamate <=> Ammonia + 2-Oxoglutarate. L-Glutamate + NAD+ + H2O <=> 2-Oxoglutarate + Ammonia + NADH + H+ (R00243, EC 1.4.1.3). Catalysed by glutamate dehydrogenase (NAD(P)+): gdhA_2 (Pan216_43420).
* L-Glutamate <=> Ammonia + 2-Oxoglutarate. L-Glutamate + NADP+ + H2O <=> 2-Oxoglutarate + Ammonia + NADPH + H+ (R00248, EC 1.4.1.3, 1.4.1.4). Catalysed by glutamate dehydrogenase (NAD(P)+): gdhA_2; glutamate dehydrogenase (NADP+): gdhA_1 (Pan216_24960).
* L-Glutamate => L-Glutamine. ATP + L-Glutamate + Ammonia <=> ADP + Orthophosphate + L-Glutamine (R00253, EC 6.3.1.2). Catalysed by glutamine synthetase: glnA_1 (Pan216_06730), glnA_2 (Pan216_14030).
* L-Glutamine => Ammonia + L-Glutamate. L-Glutamine + H2O <=> L-Glutamate + Ammonia (R00256, EC 3.5.1.2, 6.3.5.5). Catalysed by carbamoyl-phosphate synthase large subunit: carB (Pan216_27490); carbamoyl-phosphate synthase small subunit: carA (Pan216_40690); phosphoribosylformylglycinamidine synthase subunit PurQ / glutaminase: purQ (Pan216_04640).
* L-Glutamine => Carbamoyl phosphate. 2 ATP + L-Glutamine + HCO3- + H2O <=> 2 ADP + Orthophosphate + L-Glutamate + Carbamoyl phosphate (R00575, EC 6.3.5.5). Catalysed by carbamoyl-phosphate synthase large subunit: carB; carbamoyl-phosphate synthase small subunit: carA.
* L-Glutamine => D-Glucosamine 6-phosphate. L-Glutamine + D-Fructose 6-phosphate <=> L-Glutamate + D-Glucosamine 6-phosphate (R00768, EC 2.6.1.16). Catalysed by glutamine---fructose-6-phosphate transaminase (isomerizing): glmS (Pan216_23680).
* L-Glutamine => 5-Phosphoribosylamine. 5-Phosphoribosylamine + Diphosphate + L-Glutamate <=> L-Glutamine + 5-Phospho-alpha-D-ribose 1-diphosphate + H2O (R01072, EC 2.4.2.14). Catalysed by amidophosphoribosyltransferase: purF_2 (Pan216_58310).
* (S)-1-Pyrroline-5-carboxylate <=> L-Glutamate. (S)-1-Pyrroline-5-carboxylate + NAD+ + 2 H2O <=> L-Glutamate + NADH + H+ (R00707, EC 1.2.1.88). Catalysed by RHH-type transcriptional regulator, proline utilization regulon repressor / proline dehydrogenase / delta 1-pyrroline-5-carboxylate dehydrogenase: rocA1 (Pan216_39880).
* (S)-1-Pyrroline-5-carboxylate <=> L-Glutamate. (S)-1-Pyrroline-5-carboxylate + NADP+ + 2 H2O <=> L-Glutamate + NADPH + H+ (R00708, EC 1.2.1.88). Catalysed by RHH-type transcriptional regulator, proline utilization regulon repressor / proline dehydrogenase / delta 1-pyrroline-5-carboxylate dehydrogenase: rocA1.
* Pyruvate => L-Alanine. L-Alanine + NAD+ + H2O <=> Pyruvate + Ammonia + NADH + H+ (R00396, EC 1.4.1.1). Catalysed by alanine dehydrogenase: ald (Pan216_04570).
* L-Alanine => Pyruvate. L-Alanine + Glyoxylate <=> Pyruvate + Glycine (R00369, EC 2.6.1.44). Catalysed by alanine-glyoxylate transaminase / serine-glyoxylate transaminase / serine-pyruvate transaminase: pucG (Pan216_54750).
* L-Aspartate <=> Oxaloacetate. L-Aspartate + 2-Oxoglutarate <=> Oxaloacetate + L-Glutamate (R00355, EC 2.6.1.1). Catalysed by aspartate aminotransferase: Pan216_42860.
* L-Aspartate => Oxaloacetate. L-Aspartate + H2O + Oxygen <=> Oxaloacetate + Ammonia + Hydrogen peroxide (R00357, EC 1.4.3.16). Catalysed by L-aspartate oxidase: nadB (Pan216_46150).
* L-Aspartate <=> L-Asparagine. ATP + L-Aspartate + L-Glutamine + H2O <=> AMP + Diphosphate + L-Asparagine + L-Glutamate (R00578, EC 6.3.5.4). Catalysed by asparagine synthase (glutamine-hydrolysing): asnB_1 (Pan216_01170), asnO_1 (Pan216_01890), asnO_2 (Pan216_09260), asnB_2 (Pan216_40420), asnB_3 (Pan216_40430), asnB_4 (Pan216_42020).
* L-Aspartate => N6-(1,2-Dicarboxyethyl)-AMP. GTP + IMP + L-Aspartate <=> GDP + Orthophosphate + N6-(1,2-Dicarboxyethyl)-AMP (R01135, EC 6.3.4.4). Catalysed by adenylosuccinate synthase: purA (Pan216_40680).
* N6-(1,2-Dicarboxyethyl)-AMP => Fumarate. N6-(1,2-Dicarboxyethyl)-AMP <=> Fumarate + AMP (R01083, EC 4.3.2.2). Catalysed by adenylosuccinate lyase: purB (Pan216_49610).
* L-Aspartate => N-Carbamoyl-L-aspartate. Carbamoyl phosphate + L-Aspartate <=> Orthophosphate + N-Carbamoyl-L-aspartate (R01397, EC 2.1.3.2). Catalysed by aspartate carbamoyltransferase catalytic subunit: pyrB (Pan216_50740).
* L-Aspartate => N-(L-Arginino)succinate. ATP + L-Citrulline + L-Aspartate <=> AMP + Diphosphate + N-(L-Arginino)succinate (R01954, EC 6.3.4.5). Catalysed by argininosuccinate synthase: argG (Pan216_03180).
